Organism: Ovis aries

Receptors in cell-cell communication lists:
- ABCA1: listed by ConnectomeDB2025; inferred from the human pair; PMID 14559902

Ligand: PLTP